Pathway: C5-Branched dibasic acid metabolism - Streptomyces spinosirectus
KEGG pathway sspn00660
Organism: Streptomyces spinosirectus (Prokaryotes > Bacteria > Actinomycetota > Streptomyces)
Projected from a reference pathway through KEGG orthologs, so not all of it need apply to this organism.
Class: Metabolism > Carbohydrate metabolism

## Isoleucine biosynthesis, pyruvate => 2-oxobutanoate (module M00535, partly present)
Step 1: Pyruvate => (R)-2-Methylmalate. Reaction R07399. No gene is listed for this step.
Step 2: (R)-2-Methylmalate <=> 2-Methylmaleate. (R)-2-Methylmalate <=> 2-Methylmaleate + H2O (R03896, EC 4.2.1.35). Catalysed by 3-isopropylmalate/(R)-2-methylmalate dehydratase large subunit: leuC (LXH13_28180); 3-isopropylmalate/(R)-2-methylmalate dehydratase small subunit: leuD (LXH13_28185).
Step 3: 2-Methylmaleate <=> D-erythro-3-Methylmalate. 2-Methylmaleate + H2O <=> D-erythro-3-Methylmalate (R03898, EC 4.2.1.35). Catalysed by 3-isopropylmalate/(R)-2-methylmalate dehydratase large subunit: leuC; 3-isopropylmalate/(R)-2-methylmalate dehydratase small subunit: leuD.
Step 4: D-erythro-3-Methylmalate <=> 2-Oxobutanoate. 2-Oxobutanoate + CO2 + NADH + H+ <=> D-erythro-3-Methylmalate + NAD+ (R00994, EC 1.1.1.85). Catalysed by 3-isopropylmalate dehydrogenase: LXH13_27960.

## Further reactions
- Pyruvate => Parapyruvate. Parapyruvate <=> 2 Pyruvate (R00008, EC 4.1.3.17). Catalysed by 4-hydroxy-4-methyl-2-oxoglutarate aldolase: LXH13_22265, LXH13_34025, LXH13_02830.
- Pyruvate => (S)-2-Acetolactate. (S)-2-Acetolactate + CO2 <=> 2 Pyruvate (R00226, EC 2.2.1.6). Catalysed by acetolactate synthase I/II/III large subunit: LXH13_15420, LXH13_27900, LXH13_01235; acetolactate synthase I/III small subunit: ilvN (LXH13_27905).
- Itaconate <=> Itaconyl-CoA. ATP + Itaconate + CoA <=> ADP + Orthophosphate + Itaconyl-CoA (R02404, EC 6.2.1.5). Catalysed by succinyl-CoA synthetase alpha subunit: sucD (LXH13_16860), sucD (LXH13_32295); succinyl-CoA synthetase beta subunit: sucC (LXH13_16865), sucC (LXH13_32290).
- Itaconyl-CoA <=> Itaconate. Succinyl-CoA + Itaconate <=> Succinate + Itaconyl-CoA (R02407, EC 2.8.3.-). Catalysed by itaconate CoA-transferase: LXH13_35320.
- (S)-2-Methylmalate <=> (3S)-Citramalyl-CoA. Succinyl-CoA + (S)-2-Methylmalate <=> Succinate + (3S)-Citramalyl-CoA (R03154, EC 2.8.3.22). Catalysed by itaconate CoA-transferase: LXH13_35320.
